Organism: Streptomyces uncialis. Proteins placed by automatic annotation (unreviewed entries).

Sub-pathway: acetoacetate and fumarate from L-phenylalanine
Step 4 of 6: homogentisate 1,2-dioxygenase (EC 1.13.11.5). Genes: hmgA (AB852_24025, A0A1Q4V4F5)
  homogentisate + O2 = 4-maleylacetoacetate + H(+) [RHEA:15449]

Not placed at a step:
Other members. Genes: AB852_27385 (A0A1Q4V2A9)

Pathway: L-phenylalanine degradation (amino-acid degradation) in Streptomyces uncialis.
